Organism: Photobacterium frigidiphilum. Proteins placed by automatic annotation (unreviewed entries).

Sub-pathway: L-ectoine from L-aspartate 4-semialdehyde
Step 1 of 3: diaminobutyrate--2-oxoglutarate transaminase (EC 2.6.1.76). Genes: ectB (C9J12_13990, A0A2T3JFD5)
  L-2,4-diaminobutanoate + 2-oxoglutarate = L-aspartate 4-semialdehyde + L-glutamate [RHEA:11160]
Step 2 of 3: diaminobutyrate acetyltransferase (EC 2.3.1.178). Genes: ectA (C9J12_13985, A0A2T3JFG4)
  L-2,4-diaminobutanoate + acetyl-CoA = (2S)-4-acetamido-2-aminobutanoate + CoA + H(+) [RHEA:16901]
Step 3 of 3: ectoine synthase (EC 4.2.1.108). Genes: ectC (C9J12_13995, A0A2T3JFH5)
  (2S)-4-acetamido-2-aminobutanoate = L-ectoine + H2O [RHEA:17281]

Pathway: ectoine biosynthesis (amine and polyamine biosynthesis) in Photobacterium frigidiphilum.
